RNA polymerase - Sphingobacterium siyangense
KEGG pathway ssiy03020
Organism: Sphingobacterium siyangense (Prokaryotes > Bacteria > Bacteroidota > Sphingobacterium)
Derived from the reference map by orthology, which does not show that the pathway is active here.
Class: Genetic Information Processing > Transcription

## Genes
* rpoB (JVX97_27085): DNA-directed RNA polymerase subunit beta [K03043; EC 2.7.7.6]
* rpoC (JVX97_27080): DNA-directed RNA polymerase subunit beta' [K03046; EC 2.7.7.6]
* JVX97_19890: hypothetical protein [K03040; EC 2.7.7.6]
* JVX97_00400: DNA-directed RNA polymerase subunit alpha [K03040; EC 2.7.7.6]
